AGORA2 Alloprevotella tannerae ATCC 51259: Vitamin B6 metabolism
Organism: Alloprevotella tannerae ATCC 51259
7 reactions and 10 genes.

reaction | equation | compartment | EC | gene rule | PMID
Erythrose 4-phosphate dehydrogenase | D-Erythrose 4-phosphate + Water + Nicotinamide adenine dinucleotide <=> 4-Phospho-D-erythronate + 2 proton + Nicotinamide adenine dinucleotide - reduced | cytosol | 1.2.1.72 | g.2651.peg.2029 or g.2651.peg.4673 | -
Erythronate 4-phosphate (4per) dehydrogenase | 4-Phospho-D-erythronate + Nicotinamide adenine dinucleotide <=> proton + Nicotinamide adenine dinucleotide - reduced + 2-Oxo-3-hydroxy-4-phosphobutanoate | cytosol | 1.1.1.290 | g.2651.peg.4008 or g.2651.peg.2308 | -
O-Phospho-4-hydroxy-L-threonine:2-oxoglutarate aminotransferase | L-glutamate + 2-Oxo-3-hydroxy-4-phosphobutanoate <=> 2-Oxoglutarate + O-Phospho-4-hydroxy-L-threonine | cytosol | 2.6.1.52 | g.2651.peg.1333 or g.2651.peg.3209 | -
NAD-dependent threonine 4-phosphate dehydrogenase | Nicotinamide adenine dinucleotide + O-Phospho-4-hydroxy-L-threonine <=> 2-Amino-3-oxo-4-phosphonooxybutyrate + proton + Nicotinamide adenine dinucleotide - reduced | cytosol | 1.1.1.262 | (g.2651.peg.4506 or g.2651.peg.2105) or (g.2651.peg.4506 or g.2651.peg.2105) | -
4-hydroxythreonine-4-phosphate dehydrogenase | 2-Amino-3-oxo-4-phosphonooxybutyrate + proton => 3-Amino-2-oxopropyl phosphate + Carbon dioxide | cytosol | 1.1.1.262 | g.2651.peg.2105 or g.2651.peg.4506 | -
pyridoxine 5-phosphate synthase | 3-Amino-2-oxopropyl phosphate + 1-deoxy-D-xylulose 5-phosphate => 2 Water + proton + Pyridoxine 5-phosphate + hydrogenphosphate | cytosol | 2.6.99.2 | g.2651.peg.3844 or g.2651.peg.154 | -
Pyridoxine biosynthesis glutamine amidotransferase | Glyceraldehyde 3-phosphate + L-glutamine + D-ribulose 5-phosphate(2-) => L-glutamate + 3 Water + proton + hydrogenphosphate + Pyridoxal 5-phosphate | cytosol | 2.4.2.- | - | -